Bostr.6864s0236 targets
Boechera stricta, PlantRegMap

Method: promoter scan with the factor's binding motif, no further support

Genes with the motif in their promoter (189):
Bostr.0124s0118, Bostr.0124s0143, Bostr.0556s0029, Bostr.0556s0138, Bostr.0556s0192, Bostr.0556s0436, Bostr.0556s0727, Bostr.0568s0130, Bostr.0568s0391, Bostr.0568s0474, Bostr.0697s0027, Bostr.0697s0084, Bostr.0697s0099, Bostr.10040s0239, Bostr.10058s0037, Bostr.10089s0015, Bostr.10273s0136, Bostr.10273s0269, Bostr.10273s0340, Bostr.1040s0007, Bostr.10689s0032, Bostr.10689s0042, Bostr.11793s0079, Bostr.12302s0029, Bostr.12659s0223,
Bostr.12659s0234, Bostr.12659s0286, Bostr.12911s0002, Bostr.13129s0065, Bostr.13129s0196, Bostr.13158s0118, Bostr.13158s0219, Bostr.13158s0229, Bostr.13175s0051, Bostr.13404s0031, Bostr.13671s0149, Bostr.13671s0280, Bostr.13671s0432, Bostr.13839s0002, Bostr.1460s0093, Bostr.15697s0242, Bostr.15697s0424, Bostr.15774s0050, Bostr.15774s0068, Bostr.17584s0008, Bostr.17584s0020, Bostr.18351s0442, Bostr.18473s0160, Bostr.18473s0361, Bostr.19046s0034,
Bostr.19424s0008, Bostr.19424s0025, Bostr.19424s0035, Bostr.19424s0293, Bostr.19424s0424, Bostr.19424s0456, Bostr.19424s0580, Bostr.19424s0696, Bostr.19424s0697, Bostr.19424s0715, Bostr.19424s0727, Bostr.19424s0925, Bostr.19427s0007, Bostr.20055s0045, Bostr.20129s0159, Bostr.20129s0304, Bostr.20129s0362, Bostr.20129s0379, Bostr.20129s0380, Bostr.20129s0533, Bostr.2021s0003, Bostr.2021s0113, Bostr.20505s0048, Bostr.20505s0050, Bostr.20505s0163,
Bostr.2128s0013, Bostr.22157s0071, Bostr.22252s0322, Bostr.22252s0358, Bostr.22495s0006, Bostr.23794s0064, Bostr.23794s0152, Bostr.23794s0621, Bostr.23794s0637, Bostr.23794s0875, Bostr.2392s0008, Bostr.24513s0043, Bostr.24513s0104, Bostr.24513s0128, Bostr.25219s0142, Bostr.25219s0557, Bostr.25463s0178, Bostr.25463s0314, Bostr.25463s0371, Bostr.25463s0402, Bostr.25463s0420, Bostr.2570s0047, Bostr.2570s0140, Bostr.2570s0264, Bostr.2570s0334,
Bostr.25993s0280, Bostr.25993s0475, Bostr.25993s0529, Bostr.26326s0087, Bostr.26326s0096, Bostr.26326s0168, Bostr.26527s0033, Bostr.26527s0470, Bostr.26675s0249, Bostr.26675s0450, Bostr.26833s0009, Bostr.26833s0468, Bostr.26833s0470, Bostr.26833s0491, Bostr.26833s0650, Bostr.26833s0675, Bostr.26833s0717, Bostr.26959s0081, Bostr.26959s0183, Bostr.26959s0264, Bostr.26959s0279, Bostr.26959s0303, Bostr.27895s0154, Bostr.28243s0013, Bostr.28625s0045,
Bostr.2902s0061, Bostr.2902s0093, Bostr.29044s0027, Bostr.29223s0003, Bostr.29505s0026, Bostr.29827s0062, Bostr.29827s0087, Bostr.29827s0214, Bostr.2983s0039, Bostr.2994s0001, Bostr.30201s0001, Bostr.30201s0002, Bostr.30275s0084, Bostr.30275s0102, Bostr.30275s0115, Bostr.30275s0396, Bostr.30275s0486, Bostr.3148s0094, Bostr.3148s0095, Bostr.3148s0199, Bostr.3148s0280, Bostr.3279s0021, Bostr.3288s0070, Bostr.3751s0026, Bostr.3877s0012,
Bostr.4824s0054, Bostr.4824s0055, Bostr.5022s0082, Bostr.5224s0017, Bostr.5224s0025, Bostr.5325s0025, Bostr.6251s0078, Bostr.6758s0016, Bostr.6758s0053, Bostr.7128s0007, Bostr.7128s0231, Bostr.7128s0349, Bostr.7128s0533, Bostr.7128s0543, Bostr.7128s0553, Bostr.7128s0569, Bostr.7200s0086, Bostr.7200s0150, Bostr.7365s0047, Bostr.7867s0079, Bostr.7867s0109, Bostr.7867s0166, Bostr.7867s0285, Bostr.7867s0400, Bostr.7867s0806,
Bostr.7867s0872, Bostr.7867s1259, Bostr.7867s1260, Bostr.7867s1540, Bostr.7867s1581, Bostr.7867s1607, Bostr.8111s0002, Bostr.8819s0001, Bostr.8819s0023, Bostr.8819s0101, Bostr.9017s0013, Bostr.9345s0028, Bostr.9345s0061, Bostr.9600s0008
